Organism: Carpinus fangiana
Source: MapMan bin assignment (PLAZA 5.0)

MuvB/DREAM regulatory complexes (10):
Cfa016032, Cfa016670, Cfa005351, Cfa013940, Cfa009090, Cfa003236, Cfa006601, Cfa013351, Cfa009968, Cfa014094

Key regulator (1):
Cfa010949

Transcription factor (1):
Cfa007481

Regulatory kinase (1):
Cfa005976

Regulatory factor (1):
Cfa002328

Regulatory helicase (1):
Cfa002066

MapMan bin: Cell cycle organisation > cell cycle control > regulation
Identifier: 13.1.2
Parent bin: Cell cycle organisation > cell cycle control
Child terms with annotated genes: Cell cycle organisation > cell cycle control > regulation > MuvB/DREAM regulatory complexes (10); Cell cycle organisation > cell cycle control > regulation > key regulator (RBR) (1); Cell cycle organisation > cell cycle control > regulation > transcription factor (DEL) (1); Cell cycle organisation > cell cycle control > regulation > regulatory kinase (WEE1) (1); Cell cycle organisation > cell cycle control > regulation > regulatory factor (FBL17) (1); Cell cycle organisation > cell cycle control > regulation > regulatory helicase (RTEL) (1)
